Non-homologous end-joining - Sphingomonas naphthae
KEGG pathway snap03450
Organism: Sphingomonas naphthae (Prokaryotes > Bacteria > Alphaproteobacteria > Sphingomonas)
Projected from a reference pathway through KEGG orthologs, so not all of it need apply to this organism.
Class: Genetic Information Processing > Replication and repair

Nonhomologous end joining (NHEJ) eliminates DNA double-strand breaks (DSBs) by direct ligation. NHEJ involves binding of the KU heterodimer to double-stranded DNA ends, recruitment of DNA-PKcs (MRX complex in yeast), processing of ends, and recruitment of the DNA ligase IV (LIG4)-XRCC4 complex, which brings about ligation. A recent study shows that bacteria accomplish NHEJ using just two proteins (Ku and DNA ligase), whereas eukaryotes require many factors. NHEJ repairs DSBs at all stages of the cell cycle, bringing about the ligation of two DNA DSBs without the need for sequence homology, and so is error-prone.

## Genes
- PQ455_07795: Ku protein [K10979]
- ligD (PQ455_07800): DNA ligase [K01971; EC 6.5.1.1]
- ligD (PQ455_13355): DNA ligase [K01971; EC 6.5.1.1]
